2-deoxy-D-ribose 1-phosphate degradation in Rhodoluna lacicola

Class: Carbohydrate degradation. Proteins placed by automatic annotation (unreviewed entries).

Sub-pathway: D-glyceraldehyde 3-phosphate and acetaldehyde from 2-deoxy-alpha-D-ribose 1-phosphate
Step 2 of 2: deoxyribose-phosphate aldolase (EC 4.1.2.4). Genes: deoC (Rhola_00006000, A0A060JC01)
  2-deoxy-D-ribose 5-phosphate = D-glyceraldehyde 3-phosphate + acetaldehyde [RHEA:12821]
